Chromatin organisation > post-translational histone modification > histone deacetylation > HD1 histone deacetylase family > class-I histone deacetylase activities > SNL-HDA19 histone deacetylase complex > deacetylase component HDA19
Brassica oleracea, MapMan bin assignment (PLAZA 5.0)

Identifier: 12.3.2.1.1.2.1
Parent bin: Chromatin organisation > post-translational histone modification > histone deacetylation > HD1 histone deacetylase family > class-I histone deacetylase activities > SNL-HDA19 histone deacetylase complex

Genes assigned to this bin (4):
- BolC1t05736H
- BolC3t18606H
- BolC3t18610H
- BolC9t53830H
